Organism: Plasticicumulans acidivorans. Proteins placed by automatic annotation (unreviewed entries).

Sub-pathway: AMP from IMP
Step 1 of 2: adenylosuccinate synthase (EC 6.3.4.4). Genes: purA (C7443_11636, A0A317MQB7), purA (C7443_10978, A0A317MS11)
  IMP + L-aspartate + GTP = N(6)-(1,2-dicarboxyethyl)-AMP + GDP + phosphate + 2 H(+) [RHEA:15753]
Step 2 of 2: adenylosuccinate lyase (EC 4.3.2.2). Genes: C7443_10671 (A0A317MUK6)
  (2S)-2-[5-amino-1-(5-phospho-beta-D-ribosyl)imidazole-4-carboxamido]succinate = 5-amino-1-(5-phospho-beta-D-ribosyl)imidazole-4-carboxamide + fumarate [RHEA:23920]
  N(6)-(1,2-dicarboxyethyl)-AMP = fumarate + AMP [RHEA:16853]

Pathway: AMP biosynthesis via de novo pathway (purine metabolism) in Plasticicumulans acidivorans.
